One subsystem of AGORA2 Streptococcus gallolyticus subsp gallolyticus ATCC BAA 2069, a genome-scale metabolic model of Streptococcus gallolyticus subsp gallolyticus ATCC BAA 2069, version 2.01: 29 reactions and 31 genes.

1. 4-amino-4-deoxychorismate synthase, EC 2.6.1.85
   chorismate + L-glutamine → 4-amino-4-deoxychorismate + L-glutamate  (cytosol)
   Genes: 990317.3.1221_22.peg or 990317.3.514_21.peg

2. 4-aminobenzoate synthase, EC 4.1.3.38
   4-amino-4-deoxychorismate → 4-Aminobenzoate + H+ + Pyruvate  (cytosol)
   Genes: 990317.3.1221_22.peg

3. dihydropteroate synthase, EC 2.5.1.15
   2-Amino-4-hydroxy-6-hydroxymethyl-7,8-dihydropteridine + 4-Aminobenzoate → Dihydropteroate + H2O  (cytosol)
   Genes: (SGGBAA2069_RS06385 or WP_012962029.1) or WP_013643275.1

4. dihydrofolate synthase, EC 6.3.2.12
   ATP + Dihydropteroate + L-glutamate → ADP + 7,8-Dihydrofolate + H+ + phosphate  (cytosol)
   Genes: 990317.3.1216_11_19.peg or 990317.3.1331_11_19.peg

5. dihydrofolate reductase, EC 1.5.1.3
   7,8-Dihydrofolate + NADP+ ⇌ Folate + NADPH  (cytosol)
   Genes: WP_013643163.1 or SGGBAA2069_RS06515

6. Dihydrofolate Reductase, EC 1.5.1.3
   7,8-Dihydrofolate + H+ + NADPH ⇌ NADP+ + 5,6,7,8-Tetrahydrofolate  (cytosol)
   Genes: 990317.3.1239_12.peg

7. 5-Formyltetrahydrofolate:L-glutamate N-formiminotransferase
   5-formyltetrahydrofolate(2-) + L-glutamate ⇌ H+ + N-Formyl-L-glutamate + 5,6,7,8-Tetrahydrofolate  (cytosol)
   Genes: WP_013642736.1 or SGGBAA2069_RS02445

8. TetrahydrofolateL-glutamate gamma-ligase (ADP-forming), EC 6.3.2.17
   ATP + L-glutamate + 5,6,7,8-Tetrahydrofolate → ADP + H+ + phosphate + Tetrahydrofolyl-[Glu](2)  (cytosol)
   Genes: 990317.3.1216_11_19.peg or 990317.3.1331_11_19.peg

9. Formate-Tetrahydrofolate Ligase, EC 6.3.2.17
   ATP + Formate + 5,6,7,8-Tetrahydrofolate → 10-Formyltetrahydrofolate + ADP + phosphate  (cytosol)
   Genes: FOC63_RS09885 [WP_009854223.1] or SGGBAA2069_RS05795

10. Folylpolyglutamate Synthetase (10Fthf), EC 6.3.2.17
   10-Formyltetrahydrofolate + ATP + 4 L-glutamate → 10-formyltetrahydrofolate-[Glu](5) + ADP + 3 H2O + H+ + phosphate  (cytosol)
   Genes: (SGGBAA2069_RS06980 or SGGBAA2069_RS06395 or WP_013643217.1) and (SGGBAA2069_RS06395 or SGGBAA2069_RS06980 or WP_013643148.1)

11. Methenyltetrahydrofolate Cyclohydrolase, EC 3.5.4.9
   H2O + 5,10-Methenyltetrahydrofolate ⇌ 10-Formyltetrahydrofolate + H+  (cytosol)
   Genes: (FOC63_RS09885 [WP_009854223.1] or SGGBAA2069_RS05795) or (SGGBAA2069_RS03155 and SGGBAA2069_RS03155)

12. Glutamate formiminotransferase (EC 2.1.2.5) @ Glutamate formyltransferase
   5-Formiminotetrahydrofolate + L-glutamate ⇌ N-Formimidoyl-L-glutamate + H+ + 5,6,7,8-Tetrahydrofolate  (cytosol)
   Genes: SGGBAA2069_RS02445 or WP_013642736.1

13. Glycine Cleavage System, EC 2.1.2.10
   Glycine + NAD+ + 5,6,7,8-Tetrahydrofolate → CO2 + 5,10-Methylenetetrahydrofolate + NADH + Ammonium  (cytosol)
   Genes: SGGBAA2069_RS00310 or purN [WP_009853189.1]

14. methylenetetrahydrofolate reductase NADPH2, EC 1.5.1.20
   5-Methyltetrahydrofolate + NADP+ ⇌ 2 H+ + 5,10-Methylenetetrahydrofolate + NADPH  (cytosol)
   Genes: SGGBAA2069_RS06800

15. Methylenetetrahydrofolate Dehydrogenase (NADP), EC 1.5.1.5
   5,10-Methylenetetrahydrofolate + NADP+ ⇌ 5,10-Methenyltetrahydrofolate + NADPH  (cytosol)
   Genes: SGGBAA2069_RS03155 and SGGBAA2069_RS03155

16. aminomethyltransferase
   5-formyltetrahydrofolate(2-) + H+ ⇌ H2O + 5,10-Methenyltetrahydrofolate  (cytosol)
   Genes: purN [WP_009853189.1] or SGGBAA2069_RS00310

17. rxn03005
   N2-Formyl-N1-(5-phospho-D-ribosyl)glycinamide + 2 H+ + 5,6,7,8-Tetrahydrofolate ⇌ N1-(5-Phospho-D-ribosyl)glycinamide + H2O + 5,10-Methenyltetrahydrofolate  (cytosol)
   Genes: purN [WP_009853189.1] or SGGBAA2069_RS00310

18. dihydropteroate synthase, EC 2.5.1.15
   2-Amino-4-hydroxy-6-hydroxymethyl-7,8-dihydropteridine diphosphate + 4-Aminobenzoate → Dihydropteroate + Diphosphate  (cytosol)
   Genes: 990317.3.1214.peg

19. alkaline phosphatase (Dihydroneopterin), EC 3.1.3.1
   7,8-dihydroneopterin 3-triphosphate(4-) + 3 H2O → Dihydroneopterin + 2 H+ + 3 phosphate  (cytosol)
   Genes: WP_012962119.1

20. dihydroneopterin aldolase, EC 4.1.2.25
   Dihydroneopterin → 2-Amino-4-hydroxy-6-hydroxymethyl-7,8-dihydropteridine + glycolaldehyde  (cytosol)
   Genes: 990317.3.1213_7.peg

21. 2-amino-4-hydroxy-6-hydroxymethyldihydropteridine diphosphokinase, EC 2.7.6.3
   2-Amino-4-hydroxy-6-hydroxymethyl-7,8-dihydropteridine + ATP → 2-Amino-4-hydroxy-6-hydroxymethyl-7,8-dihydropteridine diphosphate + AMP + H+  (cytosol)
   Genes: 990317.3.1212.peg

22. Meso-diaminopimelate D-dehydrogenase, EC 1.4.1.16
   meso-2,6-Diaminoheptanedioate + H2O + NADP+ ⇌ H+ + L-2-Amino-6-oxopimelate + NADPH + Ammonium  (cytosol)
   Genes: 990317.3.1760.peg

23. Dihydroneopterin triphosphate pyrophosphatase, EC 3.6.1.-
   7,8-dihydroneopterin 3-triphosphate(4-) + H2O → Dihydroneopterin monophosphate + H+ + Diphosphate  (cytosol)

24. Dihydroneopterin monophosphate dephosphorylase, EC 3.6.1.-
   Dihydroneopterin monophosphate + H2O → Dihydroneopterin + phosphate  (cytosol)

25. 5-Formethyltetrahydrofolate Cyclo-Ligase, EC 6.3.3.2
   5-formyltetrahydrofolate(2-) + ATP → ADP + 5,10-Methenyltetrahydrofolate + phosphate  (cytosol)
   Genes: (SGGBAA2069_RS10645 or FOC63_RS03155 [WP_009855082.1]) or WP_013643031.1

26. GTP 7, 8-8, 9-Dihydrolase, EC 3.5.4.16
   GTP + H2O → Formamidopyrimidine nucleoside triphosphate  (cytosol)
   Genes: SGGBAA2069_RS06390

27. Formamidopyrimidine Nucleoside Triphosphate 7, 8-8, 9-Dihydrolase, EC 3.5.4.16
   Formamidopyrimidine nucleoside triphosphate + H2O → 2,5-Diaminopyrimidine nucleoside triphosphate + Formate + H+  (cytosol)
   Genes: SGGBAA2069_RS06390

28. GTP 7, 8-8, 9-Dihydrolase, EC 3.5.4.16
   2,5-Diaminopyrimidine nucleoside triphosphate → 2,5-Diamino-6-(5-triphosphoryl-3,4-trihydroxy-2-oxopentyl)- amino-4-oxopyrimidine  (cytosol)
   Genes: SGGBAA2069_RS06390

29. 2-Amino-4-Hydroxy-6- (Erythro-1, 2, 3-Trihydroxypropyl) Dihydropteridine Triphosphate 7, 8-8, 9-Dihydrolase, EC 3.5.4.16
   7,8-dihydroneopterin 3-triphosphate(4-) + H2O → 2,5-Diamino-6-(5-triphosphoryl-3,4-trihydroxy-2-oxopentyl)- amino-4-oxopyrimidine  (cytosol)
   Genes: SGGBAA2069_RS06390

Genes: WP_013642736.1, SGGBAA2069_RS02445, 990317.3.1221_22.peg, 990317.3.514_21.peg, WP_012962119.1, 990317.3.1760.peg, WP_013643163.1, SGGBAA2069_RS06515, 990317.3.1239_12.peg, 990317.3.1216_11_19.peg, 990317.3.1331_11_19.peg, 990317.3.1213_7.peg, SGGBAA2069_RS06385, WP_012962029.1, WP_013643275.1, 990317.3.1214.peg, purN, SGGBAA2069_RS00310, SGGBAA2069_RS06980, SGGBAA2069_RS06395, WP_013643217.1, WP_013643148.1, SGGBAA2069_RS10645, FOC63_RS03155, WP_013643031.1, FOC63_RS09885, SGGBAA2069_RS05795, 990317.3.1212.peg, SGGBAA2069_RS06800, SGGBAA2069_RS03155, SGGBAA2069_RS06390

Subsystem: Folate metabolism